Organism: Abiotrophia defectiva FDAARGOS 785, genome GCF_013267415.1 (Bacilli); 1 of 12 orthologous groups of one pathway present.

- RibF1, FAD synthase (COG0196; EC 2.7.7.2): FOC79_RS08670 (WP_023392079.1, 315 aa)
  FMN + ATP + H(+) = FAD + diphosphate
Not found in this genome: ribA (COG0807), gch3 (COG2429), ArfB (COG1402), RibD1 (COG0117), RibD2 (COG1985), RibB (COG0108), RibE (COG0054), RibC (COG0307), RibCA (COG1731), RifK (COG1339), RibL (COG0615)

Pathway or system: Riboflavin/FAD biosynthesis.
